Organism: Pseudomonas viridiflava ICMP 13104. Proteins placed by automatic annotation (unreviewed entries).

Sub-pathway: (S)-ureidoglycolate from allantoate (aminidohydrolase route)
Step 1 of 1: allantoicase (EC 3.5.3.4). Genes: alc (AO067_18685, A0A0W0HTB0)
  allantoate + H2O = (S)-ureidoglycolate + urea [RHEA:11016]

Not placed at a step:
Member: ureidoglycolate lyase (EC 4.3.2.3). Genes: allA (AO067_18680, A0A0W0HSJ5)
  (S)-ureidoglycolate = urea + glyoxylate [RHEA:11304]

Pathway: (S)-allantoin degradation (nitrogen metabolism) in Pseudomonas viridiflava ICMP 13104.
